Organism: Neoluteolibacter luteus. Proteins placed by automatic annotation (unreviewed entries).

Member: molybdopterin adenylyltransferase (EC 2.7.7.75). Genes: mog (HHL09_14365, A0A858RKJ7)
  molybdopterin + ATP + H(+) = adenylyl-molybdopterin + diphosphate [RHEA:31331]
Member: molybdopterin molybdotransferase (EC 2.10.1.1). Genes: HHL09_14375 (A0A858RK17)
  adenylyl-molybdopterin + molybdate = Mo-molybdopterin + AMP + H(+) [RHEA:35047]
Member: GTP 3',8-cyclase (EC 4.1.99.22). Genes: moaA (HHL09_22650, A0A858RP03)
  GTP + AH2 + S-adenosyl-L-methionine = (8S)-3',8-cyclo-7,8-dihydroguanosine 5'-triphosphate + 5'-deoxyadenosine + L-methionine + A + H(+) [RHEA:49576]
Other members. Genes: moaC (HHL09_14370, A0A858RL59)

Pathway: molybdopterin biosynthesis (cofactor biosynthesis) in Neoluteolibacter luteus.
